Pathway: Ascorbate and aldarate metabolism - Brevibacterium casei
KEGG pathway bcau00053
Organism: Brevibacterium casei (Prokaryotes > Bacteria > Actinomycetota > Brevibacterium)
Projected from a reference pathway through KEGG orthologs, so not all of it need apply to this organism.
Only part of this genome's gene assignments is listed here.
Class: Metabolism > Carbohydrate metabolism

Reactions
D-Glucuronolactone <=> D-Glucarate. D-Glucuronolactone + NAD+ + 2 H2O <=> D-Glucarate + NADH + H+ (R02957, EC 1.2.1.3). Catalysed by aldehyde dehydrogenase (NAD+): I6G59_06650.
2,5-Dioxopentanoate <=> 2-Oxoglutarate. 2,5-Dioxopentanoate + NADP+ + H2O <=> 2-Oxoglutarate + NADPH + H+ (R00264, EC 1.2.1.3). Catalysed by aldehyde dehydrogenase (NAD+): I6G59_06650.
